# Cytoskeleton organisation > microtubular network > Dynein microtubule-based motor protein complex > light chain

Organism: Anthoceros agrestis
Source: MapMan bin assignment (PLAZA 5.0)

Genes assigned to this bin (1):
- AagrBONN_evm.TU.Sc2ySwM_344.4107

Identifier: 20.1.4.3
Parent bin: Cytoskeleton organisation > microtubular network > Dynein microtubule-based motor protein complex
